L-rhamnose degradation in Marispirochaeta aestuarii

Class: Carbohydrate degradation. Proteins placed by automatic annotation (unreviewed entries).

Sub-pathway: glycerone phosphate from L-rhamnose
Step 1 of 3: L-rhamnose isomerase (EC 5.3.1.14). Genes: rhaA (B4O97_10250, A0A1Y1RYT4)
  L-rhamnopyranose = L-rhamnulose [RHEA:23160]
